Organism: Aethionema arabicum
Source: PlantRegMap
Method: promoter scan with the factor's binding motif, no further support

Genes with the motif in their promoter (945):
AA1017G00002, AA102G00026, AA102G00028, AA102G00050, AA102G00096, AA102G00119, AA102G00138, AA102G00139, AA102G00207, AA102G00208, AA102G00210, AA102G00212, AA102G00213, AA102G00214, AA102G00220, AA102G00225, AA102G00342, AA105G00003, AA105G00014, AA107G00003, AA108G00005, AA10G00010, AA10G00025, AA10G00042, AA10G00048,
AA10G00099, AA10G00119, AA10G00153, AA10G00224, AA10G00226, AA10G00253, AA10G00257, AA10G00292, AA10G00350, AA10G00416, AA10G00461, AA10G00464, AA10G00465, AA10G00491, AA114G00001, AA114G00003, AA114G00009, AA115G00008, AA1162G00001, AA1165G00002, AA116G00006, AA118G00014, AA118G00026, AA118G00028, AA118G00029,
AA118G00051, AA118G00052, AA118G00053, AA118G00063, AA119G00003, AA119G00017, AA11G00025, AA11G00030, AA11G00041, AA11G00058, AA11G00066, AA11G00073, AA11G00092, AA121G00010, AA123G00013, AA123G00016, AA123G00017, AA123G00037, AA123G00038, AA123G00039, AA123G00040, AA123G00041, AA123G00042, AA123G00043, AA123G00044,
AA123G00045, AA123G00046, AA123G00047, AA123G00061, AA123G00133, AA124G00014, AA125G00014, AA128G00006, AA12G00206, AA1312G00001, AA132G00006, AA133G00012, AA134G00028, AA134G00029, AA134G00043, AA1372G00001, AA137G00003, AA139G00004, AA13G00035, AA13G00066, AA13G00067, AA13G00081, AA13G00084, AA13G00095, AA13G00117,
AA13G00128, AA13G00137, AA140G00005, AA1469G00001, AA148G00002, AA149G00007, AA151G00003, AA154G00006, AA1558G00001, AA15G00009, AA15G00071, AA15G00099, AA15G00100, AA15G00126, AA15G00142, AA15G00144, AA15G00155, AA15G00166, AA15G00167, AA15G00188, AA15G00257, AA15G00266, AA15G00268, AA15G00296, AA15G00305,
AA15G00310, AA15G00322, AA15G00325, AA1614G00001, AA168G00019, AA16G00041, AA16G00043, AA16G00062, AA16G00069, AA16G00076, AA16G00093, AA16G00102, AA170G00003, AA178G00002, AA17G00067, AA17G00072, AA17G00093, AA17G00126, AA181G00001, AA189G00002, AA18G00019, AA18G00020, AA18G00032, AA18G00050, AA18G00056,
AA18G00156, AA18G00223, AA18G00230, AA18G00243, AA191G00001, AA1938G00001, AA1980G00002, AA198G00023, AA19G00005, AA19G00038, AA19G00068, AA19G00113, AA19G00129, AA19G00174, AA19G00184, AA19G00191, AA19G00203, AA19G00210, AA19G00242, AA19G00299, AA19G00300, AA19G00314, AA19G00328, AA19G00372, AA19G00428,
AA19G00458, AA1G00080, AA1G00113, AA1G00131, AA1G00137, AA1G00138, AA1G00146, AA1G00183, AA2020G00001, AA204G00002, AA204G00003, AA204G00007, AA20G00009, AA20G00025, AA210G00005, AA214G00002, AA214G00008, AA21G00021, AA21G00034, AA21G00035, AA21G00036, AA21G00074, AA21G00104, AA21G00105, AA21G00146,
AA21G00239, AA21G00264, AA21G00292, AA21G00293, AA21G00369, AA21G00379, AA21G00419, AA21G00429, AA21G00447, AA21G00451, AA21G00459, AA21G00462, AA21G00468, AA21G00541, AA21G00559, AA224G00009, AA2270G00001, AA227G00003, AA22G00003, AA22G00021, AA231G00014, AA237G00004, AA23G00016, AA23G00027, AA23G00075,
AA23G00090, AA23G00098, AA23G00101, AA240G00002, AA240G00004, AA240G00007, AA248G00004, AA24G00035, AA24G00045, AA25G00052, AA25G00059, AA25G00105, AA25G00135, AA262G00002, AA262G00003, AA263G00004, AA268G00002, AA268G00004, AA26G00002, AA26G00044, AA26G00051, AA26G00081, AA26G00089, AA26G00101, AA26G00172,
AA26G00197, AA26G00221, AA26G00224, AA26G00225, AA26G00268, AA26G00334, AA26G00342, AA26G00343, AA26G00345, AA26G00356, AA26G00358, AA26G00359, AA26G00371, AA26G00376, AA26G00377, AA26G00379, AA26G00494, AA26G00514, AA26G00533, AA26G00538, AA26G00540, AA26G00541, AA26G00562, AA26G00584, AA26G00602,
AA26G00611, AA26G00614, AA26G00622, AA26G00662, AA26G00686, AA26G00709, AA26G00710, AA26G00732, AA26G00759, AA26G00763, AA26G00774, AA26G00804, AA26G00810, AA26G00815, AA26G00816, AA26G00818, AA26G00824, AA271G00008, AA272G00001, AA275G00003, AA276G00002, AA276G00003, AA279G00002, AA27G00061, AA27G00195,
AA27G00204, AA287G00003, AA288G00003, AA289G00003, AA289G00004, AA28G00002, AA28G00011, AA28G00026, AA29G00012, AA29G00040, AA29G00082, AA29G00097, AA29G00115, AA29G00135, AA29G00190, AA29G00204, AA29G00227, AA29G00251, AA29G00258, AA29G00273, AA29G00317, AA29G00336, AA2G00073, AA2G00078, AA2G00102,
AA2G00103, AA2G00134, AA2G00188, AA2G00212, AA305G00005, AA305G00007, AA309G00004, AA30G00020, AA30G00024, AA30G00028, AA30G00038, AA30G00046, AA30G00078, AA30G00165, AA30G00177, AA30G00201, AA30G00202, AA30G00203, AA30G00212, AA30G00335, AA30G00339, AA30G00349, AA30G00377, AA312G00005, AA31G00022,
AA31G00030, AA31G00056, AA31G00066, AA31G00138, AA31G00142, AA31G00145, AA31G00174, AA31G00184, AA31G00188, AA31G00216, AA31G00229, AA31G00285, AA31G00289, AA31G00308, AA31G00309, AA31G00333, AA31G00352, AA31G00425, AA31G00454, AA31G00473, AA31G00476, AA31G00503, AA31G00508, AA31G00509, AA31G00510,
AA31G00511, AA31G00515, AA31G00560, AA31G00599, AA31G00632, AA31G00658, AA31G00724, AA31G00739, AA31G00789, AA31G00858, AA31G00872, AA321G00003, AA32G00002, AA32G00092, AA32G00105, AA32G00112, AA32G00123, AA32G00224, AA32G00267, AA32G00288, AA32G00297, AA32G00351, AA32G00368, AA32G00376, AA32G00381,
AA32G00392, AA32G00462, AA32G00479, AA32G00491, AA32G00512, AA32G00534, AA32G00547, AA32G00594, AA32G00600, AA32G00617, AA32G00636, AA32G00649, AA32G00732, AA32G00752, AA32G00834, AA32G00839, AA32G00863, AA32G00867, AA32G00916, AA32G00917, AA32G00918, AA32G00927, AA32G00929, AA32G00935, AA32G00975,
AA32G00978, AA32G01003, AA32G01030, AA32G01073, AA32G01094, AA32G01114, AA32G01125, AA32G01126, AA32G01141, AA32G01142, AA32G01144, AA32G01147, AA32G01179, AA32G01240, AA33G00011, AA33G00026, AA33G00053, AA33G00129, AA33G00192, AA33G00193, AA33G00201, AA33G00209, AA33G00210, AA33G00217, AA33G00218,
AA33G00235, AA33G00242, AA33G00250, AA33G00252, AA33G00253, AA33G00279, AA33G00299, AA347G00004, AA34G00012, AA34G00054, AA357G00002, AA35G00005, AA35G00009, AA35G00025, AA35G00026, AA35G00031, AA35G00032, AA35G00033, AA35G00036, AA35G00040, AA35G00055, AA361G00001, AA361G00003, AA36G00012, AA36G00013,
AA36G00033, AA36G00034, AA37G00011, AA37G00031, AA37G00116, AA37G00134, AA37G00143, AA37G00157, AA380G00002, AA38G00087, AA38G00092, AA38G00097, AA394G00014, AA396G00002, AA398G00001, AA399G00002, AA39G00009, AA39G00049, AA39G00087, AA39G00101, AA39G00143, AA39G00145, AA39G00158, AA39G00190, AA39G00191,
AA39G00266, AA39G00280, AA39G00375, AA39G00384, AA39G00385, AA39G00422, AA39G00427, AA39G00444, AA39G00445, AA39G00491, AA39G00494, AA39G00497, AA39G00500, AA39G00550, AA39G00554, AA39G00588, AA39G00644, AA39G00684, AA39G00714, AA39G00730, AA39G00736, AA39G00756, AA39G00802, AA3G00017, AA3G00031,
AA3G00057, AA3G00067, AA3G00071, AA3G00076, AA3G00082, AA3G00140, AA3G00141, AA3G00169, AA3G00172, AA3G00180, AA3G00181, AA3G00184, AA3G00202, AA3G00240, AA3G00241, AA3G00262, AA40G00072, AA40G00075, AA40G00087, AA40G00196, AA40G00221, AA40G00245, AA40G00259, AA40G00344, AA40G00371,
AA40G00372, AA40G00373, AA40G00416, AA40G00434, AA40G00442, AA40G00451, AA40G00472, AA40G00517, AA40G00534, AA40G00635, AA41G00030, AA41G00048, AA43G00001, AA43G00013, AA43G00014, AA43G00035, AA43G00082, AA43G00102, AA43G00114, AA44G00007, AA44G00140, AA44G00151, AA44G00152, AA44G00153, AA44G00166,
AA44G00167, AA44G00198, AA44G00200, AA44G00201, AA44G00224, AA44G00254, AA44G00263, AA44G00266, AA44G00293, AA44G00300, AA44G00338, AA44G00359, AA44G00360, AA44G00364, AA44G00410, AA44G00419, AA44G00427, AA44G00428, AA44G00502, AA44G00539, AA44G00572, AA44G00589, AA44G00648, AA454G00003, AA46G00014,
AA46G00034, AA46G00047, AA46G00091, AA46G00111, AA46G00118, AA46G00122, AA46G00166, AA46G00182, AA46G00186, AA46G00204, AA476G00001, AA48G00022, AA48G00023, AA48G00030, AA48G00034, AA499G00003, AA49G00025, AA49G00036, AA49G00048, AA49G00051, AA4G00041, AA4G00074, AA4G00105, AA4G00118, AA4G00125,
AA4G00126, AA4G00135, AA4G00164, AA4G00173, AA4G00176, AA4G00180, AA4G00205, AA4G00226, AA4G00233, AA4G00265, AA4G00271, AA4G00300, AA50G00063, AA51G00007, AA51G00015, AA51G00024, AA51G00025, AA52G00056, AA53G00001, AA53G00004, AA53G00040, AA53G00041, AA53G00043, AA53G00285, AA53G00324,
AA53G00341, AA53G00352, AA53G00395, AA53G00415, AA53G00427, AA53G00428, AA53G00437, AA53G00459, AA53G00473, AA53G00524, AA53G00570, AA53G00575, AA53G00601, AA53G00686, AA53G00717, AA53G00771, AA53G00775, AA53G00779, AA53G00824, AA53G00847, AA53G00895, AA53G01074, AA53G01075, AA53G01076, AA53G01140,
AA53G01144, AA53G01177, AA53G01209, AA53G01218, AA53G01221, AA53G01222, AA53G01223, AA53G01224, AA53G01244, AA53G01258, AA53G01259, AA53G01260, AA53G01285, AA53G01305, AA53G01316, AA53G01333, AA53G01378, AA53G01379, AA53G01386, AA53G01397, AA53G01401, AA53G01411, AA53G01412, AA54G00038, AA54G00084,
AA54G00103, AA54G00104, AA54G00121, AA54G00143, AA54G00178, AA54G00221, AA54G00230, AA54G00312, AA54G00320, AA54G00330, AA54G00348, AA54G00351, AA54G00355, AA54G00407, AA54G00434, AA557G00001, AA55G00009, AA55G00060, AA55G00068, AA570G00002, AA571G00002, AA57G00047, AA57G00048, AA57G00065, AA57G00070,
AA57G00085, AA57G00089, AA57G00126, AA57G00152, AA57G00196, AA57G00208, AA57G00241, AA57G00260, AA57G00306, AA57G00323, AA57G00363, AA57G00437, AA57G00445, AA57G00462, AA57G00500, AA586G00002, AA58G00001, AA58G00012, AA590G00001, AA59G00020, AA59G00028, AA5G00093, AA5G00108, AA5G00143, AA5G00164,
AA5G00197, AA5G00198, AA5G00199, AA60G00006, AA60G00014, AA60G00034, AA60G00079, AA60G00096, AA60G00098, AA60G00166, AA60G00172, AA60G00259, AA60G00279, AA60G00282, AA61G00018, AA61G00019, AA61G00046, AA61G00054, AA61G00072, AA61G00085, AA61G00086, AA61G00135, AA61G00160, AA61G00163, AA61G00168,
AA61G00177, AA61G00249, AA61G00251, AA61G00252, AA61G00295, AA61G00301, AA61G00324, AA61G00343, AA61G00352, AA61G00377, AA61G00403, AA61G00426, AA61G00453, AA61G00459, AA61G00464, AA61G00489, AA61G00500, AA61G00526, AA61G00539, AA61G00629, AA61G00655, AA61G00675, AA61G00689, AA63G00027, AA63G00032,
AA63G00033, AA64G00004, AA64G00022, AA65G00032, AA65G00060, AA65G00074, AA65G00101, AA65G00126, AA65G00176, AA65G00210, AA65G00307, AA65G00329, AA66G00022, AA679G00002, AA67G00025, AA67G00030, AA67G00037, AA68G00016, AA68G00050, AA69G00006, AA69G00026, AA6G00006, AA6G00052, AA6G00057, AA6G00125,
AA6G00127, AA6G00220, AA6G00304, AA6G00325, AA72G00003, AA72G00028, AA73G00003, AA74G00004, AA74G00013, AA74G00016, AA74G00020, AA75G00006, AA766G00001, AA76G00011, AA77G00024, AA77G00027, AA77G00037, AA787G00002, AA78G00002, AA79G00010, AA7G00004, AA7G00005, AA7G00031, AA7G00043, AA7G00065,
AA7G00097, AA7G00100, AA81G00014, AA81G00040, AA81G00062, AA81G00067, AA83G00021, AA84G00017, AA87G00047, AA87G00049, AA87G00066, AA87G00071, AA87G00073, AA87G00078, AA87G00095, AA87G00112, AA87G00124, AA87G00198, AA87G00210, AA87G00253, AA87G00257, AA87G00288, AA87G00301, AA87G00312, AA87G00319,
AA87G00328, AA87G00334, AA87G00338, AA87G00351, AA87G00353, AA87G00366, AA87G00370, AA886G00001, AA89G00002, AA89G00015, AA8G00011, AA8G00020, AA8G00021, AA8G00054, AA8G00056, AA8G00057, AA8G00065, AA8G00082, AA8G00179, AA8G00208, AA8G00236, AA8G00256, AA8G00265, AA8G00280, AA8G00316,
AA8G00330, AA90G00005, AA90G00015, AA90G00067, AA91G00004, AA91G00005, AA92G00002, AA93G00016, AA93G00075, AA93G00084, AA93G00089, AA93G00111, AA93G00116, AA93G00117, AA93G00120, AA93G00123, AA93G00124, AA93G00158, AA93G00177, AA93G00192, AA93G00193, AA93G00257, AA93G00258, AA96G00053, AA96G00068,
AA96G00090, AA96G00117, AA96G00130, AA97G00041, AA99G00003, AA9G00004, AA9G00072, AA9G00079, AA9G00080, AA9G00081, AA9G00087, AA9G00093, AA9G00095, AA9G00107, AA9G00109, AA9G00130, AA9G00146, AA9G00194, AA9G00195, AA9G00205

Regulon: AA21G00234 targets
